Phytohormone action > abscisic acid > perception and signalling > signal transducer (SDIR1)
Ananas comosus, MapMan bin assignment (PLAZA 5.0)

Identifier: 11.1.2.5
Parent bin: Phytohormone action > abscisic acid > perception and signalling

Genes assigned to this bin (1):
- LOC109723907 (E3 ubiquitin-protein ligase SDIR1)
